A KEGG organism pathway
Organism: Pseudoalteromonas marina (Prokaryotes > Bacteria > other Gammaproteobacteria > Pseudoalteromonas)
Genes are placed on KEGG's reference pathway by orthology. The organism may not use every step.

Reaction sequence 1
1. Pyruvate + Thiamin diphosphate => 2-(alpha-Hydroxyethyl)thiamine diphosphate. Pyruvate + Thiamin diphosphate <=> 2-(alpha-Hydroxyethyl)thiamine diphosphate + CO2 (R00014, EC 1.2.4.1). Catalysed by pyruvate dehydrogenase E1 component: aceE (CPA52_02080).
2. 2-(alpha-Hydroxyethyl)thiamine diphosphate + Enzyme N6-(lipoyl)lysine <=> [Dihydrolipoyllysine-residue acetyltransferase] S-acetyldihydrolipoyllysine + Thiamin diphosphate (R03270, EC 1.2.4.1). Catalysed by pyruvate dehydrogenase E1 component: aceE.
3. [Dihydrolipoyllysine-residue acetyltransferase] S-acetyldihydrolipoyllysine => Acetyl-CoA + Enzyme N6-(dihydrolipoyl)lysine. Acetyl-CoA + Enzyme N6-(dihydrolipoyl)lysine <=> CoA + [Dihydrolipoyllysine-residue acetyltransferase] S-acetyldihydrolipoyllysine (R02569, EC 2.3.1.12). Catalysed by pyruvate dehydrogenase E2 component (dihydrolipoyllysine-residue acetyltransferase): aceF (CPA52_02085).
Alternative to steps 1-3: Pyruvate => Acetyl-CoA. Pyruvate + CoA + NAD+ <=> Acetyl-CoA + CO2 + NADH + H+ (R00209, EC 1.2.1.104). Catalysed by pyruvate dehydrogenase E1 component: aceE; dihydrolipoyl dehydrogenase: lpdA (CPA52_02090), CPA52_11905; pyruvate dehydrogenase E2 component (dihydrolipoyllysine-residue acetyltransferase): aceF.
4. Enzyme N6-(dihydrolipoyl)lysine <=> Enzyme N6-(lipoyl)lysine. Enzyme N6-(dihydrolipoyl)lysine + NAD+ <=> Enzyme N6-(lipoyl)lysine + NADH + H+ (R07618, EC 1.8.1.4). Catalysed by dihydrolipoyl dehydrogenase: lpdA, CPA52_11905.

Reaction sequence 2
1. Octanoyl-[acp] => [Lipoyl-carrier protein E2]-N6-octanoyl-L-lysine. Octanoyl-[acp] + Lipoyl-carrier protein E2 <=> [Lipoyl-carrier protein E2]-N6-octanoyl-L-lysine + Acyl-carrier protein (R12427, EC 2.3.1.181). Catalysed by lipoyl(octanoyl) transferase: CPA52_10965.
2. [Lipoyl-carrier protein E2]-N6-octanoyl-L-lysine => Enzyme N6-(dihydrolipoyl)lysine. [Lipoyl-carrier protein E2]-N6-octanoyl-L-lysine + [Fe-S] cluster scaffold protein carrying a [4Fe-4S]2+ cluster + 2 S-Adenosyl-L-methionine + 2 Reduced [2Fe-2S] ferredoxin + 8 H+ <=> Enzyme N6-(dihydrolipoyl)lysine + [Fe-S] cluster scaffold protein + 2 Hydrogen sulfide + 4 Fe2+ + 2 L-Methionine + 2 5'-Deoxyadenosine + 2 Oxidized [2Fe-2S] ferredoxin (R12423, EC 2.8.1.8). Catalysed by lipoyl synthase: lipA (CPA52_10970).
3. From the substrate of step 1: Octanoyl-[acp] => [Glycine cleavage system H]-N6-octanoyl-L-lysine. Octanoyl-[acp] + Glycine cleavage system H <=> [Glycine cleavage system H]-N6-octanoyl-L-lysine + Acyl-carrier protein (R12428, EC 2.3.1.181). Catalysed by lipoyl(octanoyl) transferase: CPA52_10965.
4. [Glycine cleavage system H]-N6-octanoyl-L-lysine => Dihydrolipoylprotein. [Glycine cleavage system H]-N6-octanoyl-L-lysine + [Fe-S] cluster scaffold protein carrying a [4Fe-4S]2+ cluster + 2 S-Adenosyl-L-methionine + 2 Reduced [2Fe-2S] ferredoxin + 8 H+ <=> Dihydrolipoylprotein + [Fe-S] cluster scaffold protein + 2 Hydrogen sulfide + 4 Fe2+ + 2 L-Methionine + 2 5'-Deoxyadenosine + 2 Oxidized [2Fe-2S] ferredoxin (R12424, EC 2.8.1.8). Catalysed by lipoyl synthase: lipA.

Reaction sequence 3
1. Glycine + Lipoylprotein <=> [Protein]-S8-aminomethyldihydrolipoyllysine + CO2 (R03425, EC 1.4.4.2). Catalysed by glycine cleavage system P protein (glycine dehydrogenase): CPA52_13110.
2. [Protein]-S8-aminomethyldihydrolipoyllysine + Tetrahydrofolate <=> Dihydrolipoylprotein + 5,10-Methylenetetrahydrofolate + Ammonia (R04125, EC 2.1.2.10). Catalysed by glycine cleavage system T protein (aminomethyltransferase): gcvT (CPA52_13120).
3. Dihydrolipoylprotein <=> Lipoylprotein. Dihydrolipoylprotein + NAD+ <=> Lipoylprotein + NADH + H+ (R03815, EC 1.8.1.4). Catalysed by dihydrolipoyl dehydrogenase: lpdA, CPA52_11905.
4. From the substrate of step 2: Glycine + Tetrahydrofolate => Ammonia + 5,10-Methylenetetrahydrofolate. Glycine + Tetrahydrofolate + NAD+ <=> 5,10-Methylenetetrahydrofolate + Ammonia + CO2 + NADH + H+ (R01221, EC 1.4.1.27). Catalysed by glycine cleavage system P protein (glycine dehydrogenase): CPA52_13110; dihydrolipoyl dehydrogenase: lpdA, CPA52_11905; glycine cleavage system T protein (aminomethyltransferase): gcvT; glycine cleavage system H protein: gcvH (CPA52_13115).

Further reactions
Links Enzyme N6-(dihydrolipoyl)lysine + 2-Methylpropanoyl-CoA and [Dihydrolipoyllysine-residue (2-methylpropanoyl)transferase] S-(2-methylpropanoyl)dihydrolipoyllysine. 2-Methylpropanoyl-CoA + Enzyme N6-(dihydrolipoyl)lysine <=> CoA + [Dihydrolipoyllysine-residue (2-methylpropanoyl)transferase] S-(2-methylpropanoyl)dihydrolipoyllysine (R02662, EC 2.3.1.168). Catalysed by 2-oxoisovalerate dehydrogenase E2 component (dihydrolipoyl transacylase): CPA52_08620.
Links Enzyme N6-(dihydrolipoyl)lysine + (S)-2-Methylbutanoyl-CoA and [Dihydrolipoyllysine-residue (2-methylpropanoyl)transferase] S-(2-methylbutanoyl)dihydrolipoyllysine. (S)-2-Methylbutanoyl-CoA + Enzyme N6-(dihydrolipoyl)lysine <=> CoA + [Dihydrolipoyllysine-residue (2-methylpropanoyl)transferase] S-(2-methylbutanoyl)dihydrolipoyllysine (R03174, EC 2.3.1.168). Catalysed by 2-oxoisovalerate dehydrogenase E2 component (dihydrolipoyl transacylase): CPA52_08620.
Links Enzyme N6-(dihydrolipoyl)lysine + 3-Methylbutanoyl-CoA and [Dihydrolipoyllysine-residue (2-methylpropanoyl)transferase] S-(3-methylbutanoyl)dihydrolipoyllysine. 3-Methylbutanoyl-CoA + Enzyme N6-(dihydrolipoyl)lysine <=> CoA + [Dihydrolipoyllysine-residue (2-methylpropanoyl)transferase] S-(3-methylbutanoyl)dihydrolipoyllysine (R04097, EC 2.3.1.168). Catalysed by 2-oxoisovalerate dehydrogenase E2 component (dihydrolipoyl transacylase): CPA52_08620.
2-Oxoglutarate + Thiamin diphosphate => 3-Carboxy-1-hydroxypropyl-ThPP. 2-Oxoglutarate + Thiamin diphosphate <=> 3-Carboxy-1-hydroxypropyl-ThPP + CO2 (R00621, EC 1.2.4.2). Catalysed by 2-oxoglutarate dehydrogenase E1 component: CPA52_08700.
3-Carboxy-1-hydroxypropyl-ThPP + Enzyme N6-(lipoyl)lysine <=> [Dihydrolipoyllysine-residue succinyltransferase] S-succinyldihydrolipoyllysine + Thiamin diphosphate (R03316, EC 1.2.4.2). Catalysed by 2-oxoglutarate dehydrogenase E1 component: CPA52_08700.
Links Thiamin diphosphate + 3-Methyl-2-oxobutanoic acid and 2-Methyl-1-hydroxypropyl-ThPP. 3-Methyl-2-oxobutanoic acid + Thiamin diphosphate <=> 2-Methyl-1-hydroxypropyl-ThPP + CO2 (R07599, EC 1.2.4.4). Catalysed by 2-oxoisovalerate dehydrogenase E1 component subunit alpha: CPA52_08630; 2-oxoisovalerate dehydrogenase E1 component subunit beta: CPA52_08625.
Links 2-Methyl-1-hydroxypropyl-ThPP + Enzyme N6-(lipoyl)lysine and Thiamin diphosphate + [Dihydrolipoyllysine-residue (2-methylpropanoyl)transferase] S-(2-methylpropanoyl)dihydrolipoyllysine. 2-Methyl-1-hydroxypropyl-ThPP + Enzyme N6-(lipoyl)lysine <=> [Dihydrolipoyllysine-residue (2-methylpropanoyl)transferase] S-(2-methylpropanoyl)dihydrolipoyllysine + Thiamin diphosphate (R07600, EC 1.2.4.4). Catalysed by 2-oxoisovalerate dehydrogenase E1 component subunit alpha: CPA52_08630; 2-oxoisovalerate dehydrogenase E1 component subunit beta: CPA52_08625.
Links Thiamin diphosphate + 4-Methyl-2-oxopentanoate and 3-Methyl-1-hydroxybutyl-ThPP. 4-Methyl-2-oxopentanoate + Thiamin diphosphate <=> 3-Methyl-1-hydroxybutyl-ThPP + CO2 (R07601, EC 1.2.4.4). Catalysed by 2-oxoisovalerate dehydrogenase E1 component subunit alpha: CPA52_08630; 2-oxoisovalerate dehydrogenase E1 component subunit beta: CPA52_08625.
Links 3-Methyl-1-hydroxybutyl-ThPP + Enzyme N6-(lipoyl)lysine and Thiamin diphosphate + [Dihydrolipoyllysine-residue (2-methylpropanoyl)transferase] S-(3-methylbutanoyl)dihydrolipoyllysine. 3-Methyl-1-hydroxybutyl-ThPP + Enzyme N6-(lipoyl)lysine <=> [Dihydrolipoyllysine-residue (2-methylpropanoyl)transferase] S-(3-methylbutanoyl)dihydrolipoyllysine + Thiamin diphosphate (R07602, EC 1.2.4.4). Catalysed by 2-oxoisovalerate dehydrogenase E1 component subunit alpha: CPA52_08630; 2-oxoisovalerate dehydrogenase E1 component subunit beta: CPA52_08625.
Links Thiamin diphosphate + (S)-3-Methyl-2-oxopentanoic acid and 2-Methyl-1-hydroxybutyl-ThPP. (S)-3-Methyl-2-oxopentanoic acid + Thiamin diphosphate <=> 2-Methyl-1-hydroxybutyl-ThPP + CO2 (R07603, EC 1.2.4.4). Catalysed by 2-oxoisovalerate dehydrogenase E1 component subunit alpha: CPA52_08630; 2-oxoisovalerate dehydrogenase E1 component subunit beta: CPA52_08625.
Links 2-Methyl-1-hydroxybutyl-ThPP + Enzyme N6-(lipoyl)lysine and Thiamin diphosphate + [Dihydrolipoyllysine-residue (2-methylpropanoyl)transferase] S-(2-methylbutanoyl)dihydrolipoyllysine. 2-Methyl-1-hydroxybutyl-ThPP + Enzyme N6-(lipoyl)lysine <=> [Dihydrolipoyllysine-residue (2-methylpropanoyl)transferase] S-(2-methylbutanoyl)dihydrolipoyllysine + Thiamin diphosphate (R07604, EC 1.2.4.4). Catalysed by 2-oxoisovalerate dehydrogenase E1 component subunit alpha: CPA52_08630; 2-oxoisovalerate dehydrogenase E1 component subunit beta: CPA52_08625.
[Dihydrolipoyllysine-residue succinyltransferase] S-glutaryldihydrolipoyllysine => Enzyme N6-(dihydrolipoyl)lysine + Glutaryl-CoA. Glutaryl-CoA + Enzyme N6-(dihydrolipoyl)lysine <=> CoA + [Dihydrolipoyllysine-residue succinyltransferase] S-glutaryldihydrolipoyllysine (R02571, EC 2.3.1.61). Catalysed by 2-oxoglutarate dehydrogenase E2 component (dihydrolipoamide succinyltransferase): CPA52_08695.
[Dihydrolipoyllysine-residue succinyltransferase] S-succinyldihydrolipoyllysine => Succinyl-CoA + Enzyme N6-(dihydrolipoyl)lysine. Succinyl-CoA + Enzyme N6-(dihydrolipoyl)lysine <=> CoA + [Dihydrolipoyllysine-residue succinyltransferase] S-succinyldihydrolipoyllysine (R02570, EC 2.3.1.61). Catalysed by 2-oxoglutarate dehydrogenase E2 component (dihydrolipoamide succinyltransferase): CPA52_08695.

The pathway described above: Lipoic acid metabolism - Pseudoalteromonas marina
KEGG pathway pmaa00785
Class: Metabolism > Metabolism of cofactors and vitamins

Modules complete in this genome
Glycine cleavage system (M00621)
Pyruvate oxidation, pyruvate => acetyl-CoA (M00307)
Lipoic acid biosynthesis, plants and bacteria, octanoyl-ACP => dihydrolipoyl-E2/H (M00881)
